FMN biosynthesis in Thermus thermophilus HB27

Class: Cofactor biosynthesis. Proteins placed by automatic annotation (unreviewed entries).

Sub-pathway: FMN from riboflavin (ATP route)
Step 1 of 1: riboflavin kinase (EC 2.7.1.26); FAD synthase (EC 2.7.7.2). Genes: TT_C0159 (Q72LA0)
  riboflavin + ATP = FMN + ADP + H(+) [RHEA:14357]
  FMN + ATP + H(+) = FAD + diphosphate [RHEA:17237]
